Pathway: Porphyrin metabolism - Ruegeria pomeroyi
KEGG pathway sil00860
Organism: Ruegeria pomeroyi (Prokaryotes > Bacteria > Alphaproteobacteria > Ruegeria)
Projected from a reference pathway through KEGG orthologs, so not all of it need apply to this organism.
Class: Metabolism > Metabolism of cofactors and vitamins

Porphyrins are a group of chemical compounds with the backbone ring structure consisting of four linked pyrrole units. Metal complexes of porphyrins, as well as those of corrinoids with the one-carbon shorter ring structure, play important biological roles. They include iron-containing heme, magnesium-containing chlorophyll, nickel-containing coenzyme F430 and cobalt-containing cobamide (such as vitamin B12 coenzyme) as shown in this map.

Cobalamin biosynthesis, aerobic, uroporphyrinogen III => precorrin 2 => cobyrinate a,c-diamide (module M00925, complete in this genome):
Step 1: Uroporphyrinogen III => Precorrin 2. 2 S-Adenosyl-L-methionine + Uroporphyrinogen III <=> 2 S-Adenosyl-L-homocysteine + Precorrin 2 (R03194, EC 2.1.1.107). Catalysed by uroporphyrin-III C-methyltransferase: cobA-1 (SPO2632), cobA-2 (SPO2873), nirE (SPOA0221).
Step 2: Precorrin 2 => Precorrin 3A. S-Adenosyl-L-methionine + Precorrin 2 <=> S-Adenosyl-L-homocysteine + Precorrin 3A + H+ (R03948, EC 2.1.1.130). Catalysed by precorrin-2/cobalt-factor-2 C20-methyltransferase: cobI (SPO2866).
Step 3: Precorrin 3A => Precorrin 3B. Precorrin 3A + Oxygen + NADH + H+ <=> Precorrin 3B + NAD+ + H2O (R05217, EC 1.14.13.83). Catalysed by precorrin-3B synthase: SPO2864.
Step 4: Precorrin 3B => Precorrin 4. S-Adenosyl-L-methionine + Precorrin 3B <=> S-Adenosyl-L-homocysteine + Precorrin 4 (R05180, EC 2.1.1.131). Catalysed by precorrin-3B C17-methyltransferase / cobalt-factor III methyltransferase: cobJ (SPO2867).
Step 5: Precorrin 4 => Precorrin 5. S-Adenosyl-L-methionine + Precorrin 4 <=> S-Adenosyl-L-homocysteine + Precorrin 5 (R05181, EC 2.1.1.133). Catalysed by precorrin-4/cobalt-precorrin-4 C11-methyltransferase: cobM (SPO2871).
Step 6: Precorrin 5 => Precorrin 6X. Precorrin 6X + Acetate + S-Adenosyl-L-homocysteine <=> Precorrin 5 + S-Adenosyl-L-methionine + H2O (R05219, EC 2.1.1.152). Catalysed by precorrin-6A synthase: cobF (SPO2874).
Step 7: Precorrin 6X => Precorrin 6Y. Precorrin 6Y + NADP+ <=> Precorrin 6X + NADPH + H+ (R05150, EC 1.3.1.54). Catalysed by precorrin-6A/cobalt-precorrin-6A reductase: cobK (SPO2868).
Step 8: Precorrin 6Y => Precorrin 8X. 2 S-Adenosyl-L-methionine + Precorrin 6Y <=> 2 S-Adenosyl-L-homocysteine + Precorrin 8X + CO2 (R05149, EC 2.1.1.132). Catalysed by precorrin-6B C5,15-methyltransferase / cobalt-precorrin-6B C5,C15-methyltransferase: cobL (SPO2869).
Step 9: Precorrin 8X <=> Hydrogenobyrinate (R05177, EC 5.4.99.61). Catalysed by precorrin-8X/cobalt-precorrin-8 methylmutase: cobH (SPO2865).
Step 10: Hydrogenobyrinate => Hydrogenobyrinate a,c diamide. Hydrogenobyrinate + 2 L-Glutamine + 2 ATP + 2 H2O <=> Hydrogenobyrinate a,c diamide + 2 Orthophosphate + 2 L-Glutamate + 2 ADP (R05224, EC 6.3.5.9). Catalysed by cobyrinic acid a,c-diamide synthase: cobB (SPO2872).
Step 11: Hydrogenobyrinate a,c diamide => Cob(II)yrinate a,c diamide. Hydrogenobyrinate a,c diamide + Cobalt ion + ATP + H2O <=> Cob(II)yrinate a,c diamide + Orthophosphate + ADP + H+ (R05227, EC 6.6.1.2). Catalysed by cobaltochelatase CobN: SPO2863; cobaltochelatase CobS: SPO2853; cobaltochelatase CobT: SPO2855.

Cobalamin biosynthesis, cobyrinate a,c-diamide => cobalamin (module M00122, complete in this genome):
Step 1: Cob(II)yrinate a,c diamide => Adenosyl cobyrinate a,c diamide. 2 ATP + 2 Cob(II)yrinate a,c diamide + [Reduced NADPH---hemoprotein reductase] <=> 2 Triphosphate + 2 Adenosyl cobyrinate a,c diamide + [Oxidized NADPH---hemoprotein reductase] (R12184, EC 2.5.1.17). Catalysed by cob(I)alamin adenosyltransferase: SPO0722; cob(I)alamin adenosyltransferase: cobO (SPO0262).
Step 2: Adenosyl cobyrinate a,c diamide => Adenosyl cobyrinate hexaamide. Adenosyl cobyrinate a,c diamide + 4 L-Glutamine + 4 ATP + 4 H2O <=> Adenosyl cobyrinate hexaamide + 4 L-Glutamate + 4 Orthophosphate + 4 ADP (R05225, EC 6.3.5.10). Catalysed by adenosylcobyric acid synthase: cobQ (SPO1242).
Step 3: Adenosyl cobyrinate hexaamide => Adenosyl cobinamide. ATP + Adenosyl cobyrinate hexaamide + (R)-1-Aminopropan-2-ol <=> ADP + Orthophosphate + Adenosyl cobinamide (R07302, EC 6.3.1.10). Catalysed by cobalamin biosynthesis protein CobC: cobC (SPO3224); adenosylcobinamide-phosphate synthase: cobD (SPO3225).
Step 4: Adenosyl cobinamide => Adenosyl cobinamide phosphate. Adenosyl cobinamide + ATP <=> Adenosyl cobinamide phosphate + ADP (R05221, EC 2.7.1.156). Catalysed by adenosylcobinamide kinase / adenosylcobinamide-phosphate guanylyltransferase: SPO0405. Alternatively: Adenosyl cobinamide + GTP <=> Adenosyl cobinamide phosphate + GDP (R06558, EC 2.7.1.156). Catalysed by adenosylcobinamide kinase / adenosylcobinamide-phosphate guanylyltransferase: SPO0405.
Alternative to steps 3-4: Adenosyl cobyrinate hexaamide => Adenosyl cobinamide phosphate. Adenosyl cobyrinate hexaamide + D-1-Aminopropan-2-ol O-phosphate + ATP <=> Adenosyl cobinamide phosphate + ADP + Orthophosphate (R06529, EC 6.3.1.10). Catalysed by cobalamin biosynthesis protein CobC: cobC; adenosylcobinamide-phosphate synthase: cobD.
Step 5: Adenosyl cobinamide phosphate => Adenosine-GDP-cobinamide. Adenosyl cobinamide phosphate + GTP <=> Adenosine-GDP-cobinamide + Diphosphate (R05222, EC 2.7.7.62). Catalysed by adenosylcobinamide kinase / adenosylcobinamide-phosphate guanylyltransferase: SPO0405.
Step 6: New starting compound: Dimethylbenzimidazole => N1-(5-Phospho-alpha-D-ribosyl)-5,6-dimethylbenzimidazole. Nicotinate D-ribonucleotide + Dimethylbenzimidazole <=> Nicotinate + N1-(5-Phospho-alpha-D-ribosyl)-5,6-dimethylbenzimidazole + H+ (R04148, EC 2.4.2.21). Catalysed by nicotinate-nucleotide--dimethylbenzimidazole phosphoribosyltransferase: cobU (SPO1423).
Step 7: N1-(5-Phospho-alpha-D-ribosyl)-5,6-dimethylbenzimidazole => alpha-Ribazole. N1-(5-Phospho-alpha-D-ribosyl)-5,6-dimethylbenzimidazole + H2O <=> alpha-Ribazole + Orthophosphate (R04594, EC 3.1.3.73). Catalysed by alpha-ribazole phosphatase: SPO0404.
Step 8: Adenosine-GDP-cobinamide + alpha-Ribazole => Cobamide coenzyme. Cobamide coenzyme + GMP <=> Adenosine-GDP-cobinamide + alpha-Ribazole (R05223, EC 2.7.8.26). Catalysed by adenosylcobinamide-GDP ribazoletransferase: SPO1422.

Heme biosynthesis, plants and bacteria, glutamate => heme (module M00121, partly present):
Step 1: L-Glutamate => L-Glutamyl-tRNA(Glu). tRNA(Glu) + L-Glutamate + ATP <=> L-Glutamyl-tRNA(Glu) + Diphosphate + AMP (R05578, EC 6.1.1.17). Catalysed by glutamyl-tRNA synthetase: gltX-1 (SPO0430), gltX-2 (SPO2156).
Step 2: L-Glutamyl-tRNA(Glu) => (S)-4-Amino-5-oxopentanoate. Reaction R04109. No gene is listed for this step.
Step 3: (S)-4-Amino-5-oxopentanoate => 5-Aminolevulinate. 5-Aminolevulinate <=> (S)-4-Amino-5-oxopentanoate (R02272, EC 5.4.3.8). Catalysed by glutamate-1-semialdehyde 2,1-aminomutase: hemL (SPO1597), SPOA0312.
Step 4: 5-Aminolevulinate => Porphobilinogen. 2 5-Aminolevulinate <=> Porphobilinogen + 2 H2O (R00036, EC 4.2.1.24). Catalysed by porphobilinogen synthase: hemB (SPO2076).
Step 5: Porphobilinogen => Hydroxymethylbilane. 4 Porphobilinogen + H2O <=> Hydroxymethylbilane + 4 Ammonia (R00084, EC 2.5.1.61). Catalysed by hydroxymethylbilane synthase: hemC (SPO3649).
Step 6: Hydroxymethylbilane => Uroporphyrinogen III. Hydroxymethylbilane <=> Uroporphyrinogen III + H2O (R03165, EC 4.2.1.75). Catalysed by uroporphyrinogen-III synthase: SPO3853.
Step 7: Uroporphyrinogen III => Coproporphyrinogen III. Uroporphyrinogen III <=> Coproporphyrinogen III + 4 CO2 (R03197, EC 4.1.1.37). Catalysed by uroporphyrinogen decarboxylase: hemE (SPO3648).
Step 8: Coproporphyrinogen III => Protoporphyrinogen IX. Coproporphyrinogen III + Oxygen <=> Protoporphyrinogen IX + 2 CO2 + 2 H2O (R03220, EC 1.3.3.3). Catalysed by coproporphyrinogen III oxidase: hemF (SPO3653). Alternatively: Coproporphyrinogen III + 2 S-Adenosyl-L-methionine <=> Protoporphyrinogen IX + 2 CO2 + 2 L-Methionine + 2 5'-Deoxyadenosine (R06895, EC 1.3.98.3). Catalysed by oxygen-independent coproporphyrinogen III oxidase: hemN (SPO3532).
Step 9: Protoporphyrinogen IX => Protoporphyrin. Protoporphyrinogen IX + 3 Acceptor <=> Protoporphyrin + 3 Reduced acceptor (R12605, EC 1.3.99.-). Catalysed by protoporphyrinogen IX oxidase: SPO3893.
Step 10: Protoporphyrin => Heme. Protoporphyrin + Fe2+ <=> Heme + 2 H+ (R00310, EC 4.98.1.1). Catalysed by protoporphyrin/coproporphyrin ferrochelatase: hemH (SPO0073).

Cobalamin biosynthesis, anaerobic, uroporphyrinogen III => sirohydrochlorin => cobyrinate a,c-diamide (module M00924, partly present):
Step 1: Uroporphyrinogen III => Precorrin 2. Reaction R03194 (cobA-1, cobA-2, nirE), as in step 1 of module M00925.
Step 2: Precorrin 2 => Sirohydrochlorin. Reaction R03947. No gene is listed for this step.
Step 3: Sirohydrochlorin => Cobalt-sirohydrochlorin. Reaction R05807. No gene is listed for this step.
Step 4: Cobalt-sirohydrochlorin => Cobalt-factor III. Cobalt-sirohydrochlorin + S-Adenosyl-L-methionine <=> Cobalt-factor III + S-Adenosyl-L-homocysteine (R05808, EC 2.1.1.151). Catalysed by precorrin-2/cobalt-factor-2 C20-methyltransferase: cobI.
Step 5: Cobalt-factor III => Cobalt-precorrin 4. S-Adenosyl-L-methionine + Cobalt-factor III + Reduced acceptor <=> S-Adenosyl-L-homocysteine + Cobalt-precorrin 4 + Acceptor (R11580, EC 2.1.1.272). Catalysed by precorrin-3B C17-methyltransferase / cobalt-factor III methyltransferase: cobJ.
Step 6: Cobalt-precorrin 4 => Cobalt-precorrin 5A. Cobalt-precorrin 4 + S-Adenosyl-L-methionine <=> Cobalt-precorrin 5A + S-Adenosyl-L-homocysteine (R05810, EC 2.1.1.271). Catalysed by precorrin-4/cobalt-precorrin-4 C11-methyltransferase: cobM.
Step 7: Cobalt-precorrin 5A => Cobalt-precorrin 5B. Cobalt-precorrin 5A + H2O <=> Cobalt-precorrin 5B + Acetaldehyde (R07772, EC 3.7.1.12). Catalysed by cobalt-precorrin 5A hydrolase: SPO2870.
Step 8: Cobalt-precorrin 5B => Cobalt-precorrin 6. Reaction R07773. No gene is listed for this step.
Step 9: Cobalt-precorrin 6 => Cobalt-dihydro-precorrin 6. Cobalt-precorrin 6 + NADH + H+ <=> Cobalt-dihydro-precorrin 6 + NAD+ (R05812, EC 1.3.1.106). Catalysed by precorrin-6A/cobalt-precorrin-6A reductase: cobK.
Step 10: Cobalt-dihydro-precorrin 6 => Cobalt-precorrin 7. Cobalt-dihydro-precorrin 6 + S-Adenosyl-L-methionine <=> Cobalt-precorrin 7 + S-Adenosyl-L-homocysteine + CO2 (R07774, EC 2.1.1.196). Catalysed by precorrin-6B C5,15-methyltransferase / cobalt-precorrin-6B C5,C15-methyltransferase: cobL.
Step 11: Cobalt-precorrin 7 => Cobalt-precorrin 8. Cobalt-precorrin 7 + S-Adenosyl-L-methionine <=> Cobalt-precorrin 8 + S-Adenosyl-L-homocysteine (R07775, EC 2.1.1.289). Catalysed by precorrin-6B C5,15-methyltransferase / cobalt-precorrin-6B C5,C15-methyltransferase: cobL.
Step 12: Cobalt-precorrin 8 <=> Cobyrinate (R05814, EC 5.4.99.60). Catalysed by precorrin-8X/cobalt-precorrin-8 methylmutase: cobH.
Step 13: Cobyrinate => Cob(II)yrinate a,c diamide. Cobyrinate + 2 L-Glutamine + 2 ATP + 2 H2O <=> Cob(II)yrinate a,c diamide + 2 L-Glutamate + 2 ADP + 2 Orthophosphate (R05815, EC 6.3.5.11). Catalysed by cobyrinic acid a,c-diamide synthase: cobB.

Further reactions:
Coproporphyrin III => Fe-coproporphyrin III. Fe-coproporphyrin III + 2 H+ <=> Coproporphyrin III + Fe2+ (R11329, EC 4.99.1.9). Catalysed by protoporphyrin/coproporphyrin ferrochelatase: hemH.
Glycine => 5-Aminolevulinate. Succinyl-CoA + Glycine <=> 5-Aminolevulinate + CoA + CO2 (R00830, EC 2.3.1.37). Catalysed by 5-aminolevulinate synthase: hemA-1 (SPO2596), hemA-2 (SPOA0194).
Siroheme => 12,18-Didecarboxysiroheme. Siroheme <=> 12,18-Didecarboxysiroheme + 2 CO2 (R12000, EC 4.1.1.111). Catalysed by siroheme decarboxylase: SPOA0224, nirG (SPOA0225), nirH (SPOA0226).
Cob(I)yrinate a,c diamide => Adenosyl cobyrinate a,c diamide. Cob(I)yrinate a,c diamide + ATP <=> Adenosyl cobyrinate a,c diamide + Triphosphate (R05220, EC 2.5.1.17). Catalysed by cob(I)alamin adenosyltransferase: SPO0722; cob(I)alamin adenosyltransferase: cobO.
Uroporphyrinogen I => Coproporphyrinogen I. Uroporphyrinogen I <=> Coproporphyrinogen I + 4 CO2 (R04972, EC 4.1.1.37). Catalysed by uroporphyrinogen decarboxylase: hemE.
Heme => Heme O. Heme + H2O + trans,trans-Farnesyl diphosphate <=> Heme O + Diphosphate (R07411, EC 2.5.1.141). Catalysed by heme o synthase: cyoE (SPO3075).
Heme O => Heme A. Heme O + H2O + 2 Acceptor <=> Heme A + 2 Reduced acceptor (R07412, EC 1.17.99.9). Catalysed by heme a synthase: SPO2054.
Heme => Biliverdin-IX-delta + Fe2+. Heme + 3 Reduced acceptor + 3 Oxygen <=> Biliverdin-IX-delta + CO + Fe2+ + 3 Acceptor + 3 H2O (R11816, EC 1.14.99.58). Catalysed by heme oxygenase (biliverdin-IX-beta and delta-forming): SPO0465.
Heme => Biliverdin-IX-beta + Fe2+. Heme + 3 Reduced acceptor + 3 Oxygen <=> Biliverdin-IX-beta + CO + Fe2+ + 3 Acceptor + 3 H2O (R11817, EC 1.14.99.58). Catalysed by heme oxygenase (biliverdin-IX-beta and delta-forming): SPO0465.
Dihydro-heme d1 => Heme d1. Dihydro-heme d1 + Acceptor <=> Heme d1 + Reduced acceptor (R12698). Catalysed by dihydro-heme d1 dehydrogenase: nirN (SPOA0228).
Cob(I)alamin => Cobamide coenzyme. ATP + Cob(I)alamin <=> Triphosphate + Cobamide coenzyme (R01492, EC 2.5.1.17). Catalysed by cob(I)alamin adenosyltransferase: SPO0722; cob(I)alamin adenosyltransferase: cobO.
Cobinamide => Adenosyl cobinamide. ATP + Cobinamide <=> Triphosphate + Adenosyl cobinamide (R07268, EC 2.5.1.17). Catalysed by cob(I)alamin adenosyltransferase: SPO0722; cob(I)alamin adenosyltransferase: cobO.

Compounds on the reference map, across all species:
L-Glutamate; Heme; Glycine; L-Threonine; Cobamide coenzyme; 5-Aminolevulinate; Bilirubin; Biliverdin; Cytochrome c; Cob(II)alamin; Siroheme; Cob(I)alamin; Porphobilinogen; Aquacob(III)alamin; Hydroxymethylbilane; Uroporphyrinogen III; Protoporphyrinogen IX; Hemoglobin; Chlorophyllide; Protoporphyrin; Precorrin 2; Uroporphyrin III; 4,5-Dioxopentanoate; Cyanocobalamin; Protochlorophyllide; L-Glutamyl-tRNA(Glu); Transferrin[Fe(II)]2; Dimethylbenzimidazole; Transferrin[Fe(III)]2; (R)-1-Aminopropan-2-ol; Coproporphyrinogen III; Aminoimidazole ribotide; Magnesium protoporphyrin; (S)-4-Amino-5-oxopentanoate; D-1-Aminopropan-2-ol O-phosphate; Magnesium protoporphyrin monomethyl ester; N1-(5-Phospho-alpha-D-ribosyl)-5,6-dimethylbenzimidazole; Chlorophyll a; Chlorophyll b; Uroporphyrinogen I; Uroporphyrin I; Coproporphyrinogen I; Coproporphyrin I; Coproporphyrin III; Precorrin 3A; Cobyrinate; Cobinamide; alpha-Ribazole; Coenzyme F430; Sirohydrochlorin; Apoferritin; Apotransferrin; Oxyhemoglobin; Myoglobin; Cytochrome a; Catalase; Peroxidase; (3Z)-Phycocyanobilin; Bilirubin beta-diglucuronide; L-Urobilinogen; I-Urobilinogen; D-Urobilinogen; L-Urobilin; Urobilin; D-Urobilin; Pheophytin a; Bacteriopheophytin; (3Z)-Phycoerythrobilin; (3Z)-Phytochromobilin; Precorrin 6Y; Precorrin 6X; Hydrogenobyrinate; Precorrin 3B; Precorrin 4; Precorrin 8X; Precorrin 5; Hydrogenobyrinate a,c diamide; Cob(II)yrinate a,c diamide; Cob(I)yrinate a,c diamide; Adenosyl cobyrinate a,c diamide; Adenosyl cobyrinate hexaamide; Adenosyl cobinamide; Adenosyl cobinamide phosphate; Adenosine-GDP-cobinamide; Bacteriochlorophyll a; Bacteriochlorophyll b; Cobalt-sirohydrochlorin; Cobalt-precorrin 4; Cobalt-precorrin 6; Cobalt-dihydro-precorrin 6; Cobalt-precorrin 8; 15,16-Dihydrobiliverdin; 13(1)-Hydroxy-magnesium-protoporphyrin IX 13-monomethyl ester; 13(1)-Oxo-magnesium-protoporphyrin IX 13-monomethyl ester; Divinylprotochlorophyllide; Divinyl chlorophyllide a; Divinylchlorophyll a; Zn-Bacteriochlorophyll a; L-Threonine O-3-phosphate; Fe2+; Fe3+; Heme A; Heme O; Cobalt-precorrin 5A; Cobalt-precorrin 5B; Cobalt-precorrin 7; 7(1)-Hydroxychlorophyllide a; Chlorophyllide b; Cobalt-factor III; Pheophorbide a; Red chlorophyll catabolite; Pyropheophorbide a; Primary fluorescent chlorophyll catabolite; 7(1)-Hydroxychlorophyll a; 3-Vinylbacteriochlorophyllide a; 3-Hydroxyethylbacteriochlorophyllide a; 3-Hydroxyethylchlorophyllide a; Bacteriochlorophyllide a; Bacteriochlorophyllide b; 8-Ethyl-12-methyl-3-vinylbacteriochlorophyllide d; Bacteriochlorophyllide d; Bacteriochlorophyllide c; Bacteriochlorophyll d; Bacteriochlorophyll c; Ferritin; 5-Oxo-delta-bilirubin; Geranylgeranyl bacteriochlorophyllide a; Fe-coproporphyrin III; 8,12-Diethyl-3-vinylbacteriochlorophyllide d; 12-Ethyl-8-propyl-3-vinylbacteriochlorophyllide d; 12-Ethyl-8-isobutyl-3-vinylbacteriochlorophyllide d; 8-Ethyl-12-methylbacteriochlorophyllide d; 8,12-Diethylbacteriochlorophyllide d; 12-Ethyl-8-propylbacteriochlorophyllide d; 12-Ethyl-8-isobutylbacteriochlorophyllide d; Geranylgeranyl bacteriochlorophyllide b; Nickel-sirohydrochlorin; Nickel-sirohydrochlorin a,c-diamide; 15,17(3)-Seco-F430-17(3)-acid; Bacteriochlorophyllide e; Biliverdin-IX-delta; Biliverdin-IX-beta; 5-Hydroxybenzimidazole; 12,18-Didecarboxysiroheme; Dihydro-heme d1; Heme d1; 5-Methoxybenzimidazole; 5-Methoxy-6-methylbenzimidazole

Modules complete in this genome:
Cobalamin biosynthesis, cobyrinate a,c-diamide => cobalamin (M00122)
Cobalamin biosynthesis, aerobic, uroporphyrinogen III => precorrin 2 => cobyrinate a,c-diamide (M00925)

Related pathways:
Purine metabolism; Alanine, aspartate and glutamate metabolism; Glycine, serine and threonine metabolism; Riboflavin metabolism
